Peptidoglycan biosynthesis in Glycocaulis alkaliphilus

Class: Cell wall biogenesis. Proteins placed by automatic annotation (unreviewed entries).

Member: D-alanine--D-alanine ligase (EC 6.3.2.4). Genes: ddl (X907_0669, A0A3T0E7G5)
  2 D-alanine + ATP = D-alanyl-D-alanine + ADP + phosphate + H(+) [RHEA:11224]
Member: UDP-N-acetylmuramate dehydrogenase (EC 1.3.1.98). Genes: murB (X907_0668, A0A3T0E756)
  UDP-N-acetyl-alpha-D-muramate + NADP(+) = UDP-N-acetyl-3-O-(1-carboxyvinyl)-alpha-D-glucosamine + NADPH + H(+) [RHEA:12248]
Member: UDP-N-acetylmuramoyl-L-alanine--D-glutamate ligase (EC 6.3.2.9). Genes: murD (X907_0664, A0A3T0E7C1)
  UDP-N-acetyl-alpha-D-muramoyl-L-alanine + D-glutamate + ATP = UDP-N-acetyl-alpha-D-muramoyl-L-alanyl-D-glutamate + ADP + phosphate + H(+) [RHEA:16429]
Member: UDP-N-acetylglucosamine 1-carboxyvinyltransferase (EC 2.5.1.7). Genes: murA (X907_2534, A0A3T0ECM0)
  phosphoenolpyruvate + UDP-N-acetyl-alpha-D-glucosamine = UDP-N-acetyl-3-O-(1-carboxyvinyl)-alpha-D-glucosamine + phosphate [RHEA:18681]
Member: UDP-N-acetylmuramate--L-alanine ligase (EC 6.3.2.8). Genes: murC (X907_0667, A0A3T0E7A9)
  UDP-N-acetyl-alpha-D-muramate + L-alanine + ATP = UDP-N-acetyl-alpha-D-muramoyl-L-alanine + ADP + phosphate + H(+) [RHEA:23372]
Member: UDP-N-acetylmuramoyl-L-alanyl-D-glutamate--2,6-diaminopimelate ligase (EC 6.3.2.13). Genes: murE (X907_0661, A0A3T0E7L9)
  UDP-N-acetyl-alpha-D-muramoyl-L-alanyl-D-glutamate + meso-2,6-diaminopimelate + ATP = UDP-N-acetyl-alpha-D-muramoyl-L-alanyl-gamma-D-glutamyl-meso-2,6-diaminopimelate + ADP + phosphate + H(+) [RHEA:23676]
Member: peptidoglycan glycosyltransferase (EC 2.4.99.28). Genes: mrdB (X907_1354, A0A3T0E9H9), X907_1936 (A0A3T0EAW4), X907_2085 (A0A3T0EC02), X907_2566 (A0A3T0ECR2), X907_2841 (A0A3T0EDH3)
  [GlcNAc-(1->4)-Mur2Ac(oyl-L-Ala-gamma-D-Glu-L-Lys-D-Ala-D-Ala)](n)-di-trans,octa-cis-undecaprenyl diphosphate + beta-D-GlcNAc-(1->4)-Mur2Ac(oyl-L-Ala-gamma-D-Glu-L-Lys-D-Ala-D-Ala)-di-trans,octa-cis-undecaprenyl diphosphate = [GlcNAc-(1->4)-Mur2Ac(oyl-L-Ala-gamma-D-Glu-L-Lys-D-Ala-D-Ala)](n+1)-di-trans,octa-cis-undecaprenyl diphosphate + di-trans,octa-cis-undecaprenyl diphosphate + H(+) [RHEA:23708]
Member: UDP-N-acetylmuramoyl-tripeptide--D-alanyl-D-alanine ligase (EC 6.3.2.10). Genes: murF (X907_0662, A0A3T0E7J9)
  D-alanyl-D-alanine + UDP-N-acetyl-alpha-D-muramoyl-L-alanyl-gamma-D-glutamyl-meso-2,6-diaminopimelate + ATP = UDP-N-acetyl-alpha-D-muramoyl-L-alanyl-gamma-D-glutamyl-meso-2,6-diaminopimeloyl-D-alanyl-D-alanine + ADP + phosphate + H(+) [RHEA:28374]
Member: phospho-N-acetylmuramoyl-pentapeptide-transferase (EC 2.7.8.13). Genes: mraY (X907_0663, A0A3T0E7V2)
  UDP-N-acetyl-alpha-D-muramoyl-L-alanyl-gamma-D-glutamyl-meso-2,6-diaminopimeloyl-D-alanyl-D-alanine + di-trans,octa-cis-undecaprenyl phosphate = di-trans,octa-cis-undecaprenyl diphospho-N-acetyl-alpha-D-muramoyl-L-alanyl-D-glutamyl-meso-2,6-diaminopimeloyl-D-alanyl-D-alanine + UMP [RHEA:28386]
Member: undecaprenyldiphospho-muramoylpentapeptide beta-N-acetylglucosaminyltransferase (EC 2.4.1.227). Genes: murG (X907_0666, A0A3T0E739)
  di-trans,octa-cis-undecaprenyl diphospho-N-acetyl-alpha-D-muramoyl-L-alanyl-D-glutamyl-meso-2,6-diaminopimeloyl-D-alanyl-D-alanine + UDP-N-acetyl-alpha-D-glucosamine = di-trans,octa-cis-undecaprenyl diphospho-[N-acetyl-alpha-D-glucosaminyl-(1->4)]-N-acetyl-alpha-D-muramoyl-L-alanyl-D-glutamyl-meso-2,6-diaminopimeloyl-D-alanyl-D-alanine + UDP + H(+) [RHEA:31227]
Other members. Genes: murJ (X907_0105, A0A3T0E5L1), X907_1526 (A0A3T0E9S3), X907_2459 (A0A3T0ECG2)
